Acetoin degradation in Egicoccus halophilus

Class: Ketone degradation. Proteins placed by automatic annotation (unreviewed entries).

Other members. Genes: acuC (GCM10011354_15120, A0A8J3EUD5)
